Protein processing in endoplasmic reticulum - Battus philenor (pipe-vine swallowtail)
KEGG pathway bphi04141
Organism: Battus philenor (pipe-vine swallowtail) (Eukaryotes > Animals > Insects > Lepidoptera)
Derived from the reference map by orthology, which does not show that the pathway is active here.
Class: Genetic Information Processing > Folding, sorting and degradation

Genes
- Sec61alpha (137930954): (RefSeq) protein transport protein Sec61 subunit alpha [K10956]
- Sec61beta (137921951): (RefSeq) protein transport protein Sec61 subunit beta [K09481]
- 137928866: protein transport protein Sec61 subunit gamma [K07342]
- Trp1 (137933355): (RefSeq) translocation protein SEC62 [K12275]
- Sec63 (137931002): (RefSeq) translocation protein SEC63 homolog [K09540]
- 137926628: dolichyl-diphosphooligosaccharide--protein glycosyltransferase subunit 1 [K12666]
- OstDelta (137927147): (RefSeq) dolichyl-diphosphooligosaccharide--protein glycosyltransferase subunit 2 [K12667]
- Dad1 (137921552): (RefSeq) dolichyl-diphosphooligosaccharide--protein glycosyltransferase subunit DAD1 [K12668]
- Ost48 (137930245): (RefSeq) dolichyl-diphosphooligosaccharide--protein glycosyltransferase 48 kDa subunit [K12670]
- Stt3B (137919976): (RefSeq) dolichyl-diphosphooligosaccharide--protein glycosyltransferase subunit STT3B isoform X1 [K07151; EC 2.4.99.18]
- Stt3A (137929329): (RefSeq) dolichyl-diphosphooligosaccharide--protein glycosyltransferase subunit STT3A [K07151; EC 2.4.99.18]
- Ostgamma (137928802): (RefSeq) tumor suppressor candidate 3 [K19478]
- 137922373: oligosaccharyltransferase complex subunit ostc-A [K26501]
- kud (137925534): (RefSeq) transmembrane protein 258 [K26502]
- 137926466: protein KRTCAP2 homolog [K28202]
- GCS1 (137926214): (RefSeq) mannosyl-oligosaccharide glucosidase [K01228; EC 3.2.1.106]
- 137919665: kinectin-like isoform X1 [K14000]
- Grp170 (137929610): (RefSeq) hypoxia up-regulated protein 1 [K09486]
- shv (137922132): (RefSeq) dnaJ homolog shv [K09517]
- 137930401: uncharacterized protein F54F2.9 [K09521]
